L-rhamnose metabolism in Rahnella aquatilis CIP 78.65 = ATCC 33071

Class: Carbohydrate metabolism. Proteins placed by automatic annotation (unreviewed entries).

Member: L-rhamnose mutarotase (EC 5.1.3.32). Genes: rhaM (Rahaq2_3949, H2ISM0)
  alpha-L-rhamnose = beta-L-rhamnose [RHEA:25584]
